AMP biosynthesis via salvage pathway in Thermosphaera aggregans DSM 11486

Class: Purine metabolism. Proteins placed by automatic annotation (unreviewed entries).

Sub-pathway: AMP from ADP
Step 1 of 1: adenylate kinase (EC 2.7.4.3). Genes: adk (Tagg_0707, D5U1I0)
  AMP + ATP = 2 ADP [RHEA:12973]
